Organism: Phainopepla nitens. Proteins placed by automatic annotation (unreviewed entries).

Sub-pathway: XMP from IMP
Step 1 of 1: IMP dehydrogenase (EC 1.1.1.205). Genes: Impdh2 (PHANIT_R11697, A0A7L1U4J0)
  IMP + NAD(+) + H2O = XMP + NADH + H(+) [RHEA:11708]

Pathway: XMP biosynthesis via de novo pathway (purine metabolism) in Phainopepla nitens.
